Organism: Allosphingosinicella ginsenosidimutans. Proteins placed by automatic annotation (unreviewed entries).

Sub-pathway: succinyl-CoA from propanoyl-CoA
Step 1 of 3: propionyl-CoA carboxylase (EC 6.4.1.3). Genes: FRZ32_04875 (A0A5C6TT16)
  propanoyl-CoA + hydrogencarbonate + ATP = (S)-methylmalonyl-CoA + ADP + phosphate + H(+) [RHEA:23720]

Pathway: propanoyl-CoA degradation (metabolic intermediate metabolism) in Allosphingosinicella ginsenosidimutans.
